D-ribose 5-phosphate biosynthesis in Methanohalophilus euhalobius

Class: Carbohydrate biosynthesis. Proteins placed by automatic annotation (unreviewed entries).

Member: 5,6,7,8-tetrahydromethanopterin hydro-lyase (EC 4.2.1.147); 3-hexulose-6-phosphate synthase (EC 4.1.2.43). Genes: fae-hps (SAMN06295989_10553, A0A285FXY5)
  5,6,7,8-tetrahydromethanopterin + formaldehyde = 5,10-methylenetetrahydromethanopterin + H2O [RHEA:24678]
  D-ribulose 5-phosphate + formaldehyde = D-arabino-hex-3-ulose 6-phosphate [RHEA:25201]
